Glycerol degradation via glycerol kinase pathway in Patiriisocius marinus

Class: Polyol metabolism. Proteins placed by automatic annotation (unreviewed entries).

Sub-pathway: sn-glycerol 3-phosphate from glycerol
Step 1 of 1: glycerol kinase (EC 2.7.1.30). Genes: glpK (ULMA_23120, A0A5J4IYU4)
  glycerol + ATP = sn-glycerol 3-phosphate + ADP + H(+) [RHEA:21644]
